A KEGG organism pathway
Organism: Anabaenopsis elenkinii (Prokaryotes > Bacteria > Cyanobacteriota > Anabaenopsis)
The steps and any description are KEGG's general ones. This genome's genes are matched to them by orthology.

## Reaction sequence 1 (genes listed for only part of it)
1. D-Glucose 1-phosphate => dTDP-glucose. dTTP + D-Glucose 1-phosphate <=> Diphosphate + dTDP-glucose (R02328, EC 2.7.7.24). Catalysed by glucose-1-phosphate thymidylyltransferase: rfbA (IM676_10735).
2. dTDP-glucose => dTDP-4-oxo-6-deoxy-D-glucose. dTDP-glucose <=> dTDP-4-oxo-6-deoxy-D-glucose + H2O (R06513, EC 4.2.1.46). Catalysed by dTDP-glucose 4,6-dehydratase: rfbB (IM676_11575).
3. dTDP-4-oxo-6-deoxy-D-glucose <=> dTDP-4-dehydro-beta-L-rhamnose (R06514, EC 5.1.3.13). Catalysed by dTDP-4-dehydrorhamnose 3,5-epimerase: rfbC (IM676_18970).
4. dTDP-4-dehydro-beta-L-rhamnose => dTDP-L-rhamnose. Reaction R02777. No gene is listed for this step.

## Further reactions
  1D-myo-Inositol 3-phosphate => myo-Inositol. 1D-myo-Inositol 3-phosphate + H2O <=> myo-Inositol + Orthophosphate (R01187, EC 3.1.3.25). Catalysed by myo-inositol-1(or 4)-monophosphatase: IM676_01420, IM676_09670.
  D-Glucose => D-Glucose 6-phosphate. ATP + D-Glucose <=> ADP + D-Glucose 6-phosphate (R00299, EC 2.7.1.2). Catalysed by glucokinase: IM676_02335; glucokinase: IM676_00935.

The pathway described above: Streptomycin biosynthesis - Anabaenopsis elenkinii
KEGG pathway aee00521
Class: Metabolism > Biosynthesis of other secondary metabolites
